Organism: Novosphingobium silvae. Proteins placed by automatic annotation (unreviewed entries).

Sub-pathway: malonyl-CoA from acetyl-CoA
Step 1 of 1: biotin carboxylase (EC 6.3.4.14). Genes: accC (GR702_05715, A0A7X4K6K5)
  N(6)-biotinyl-L-lysyl-[protein] + hydrogencarbonate + ATP = N(6)-carboxybiotinyl-L-lysyl-[protein] + ADP + phosphate + H(+) [RHEA:13501]
Step 1 of 1: acetyl-CoA carboxytransferase (EC 2.1.3.15). Genes: accA (GR702_05720, A0A7X4K6K6), accD (GR702_05705, A0A7X4K6S1)
  N(6)-carboxybiotinyl-L-lysyl-[protein] + acetyl-CoA = N(6)-biotinyl-L-lysyl-[protein] + malonyl-CoA [RHEA:54728]

Pathway: malonyl-CoA biosynthesis (lipid metabolism) in Novosphingobium silvae.
